A KEGG organism pathway
Organism: Providencia manganoxydans (Prokaryotes > Bacteria > Enterobacteria > Providencia)
The steps and any description are KEGG's general ones. This genome's genes are matched to them by orthology.
Only part of this genome's gene assignments is listed here.

Reaction sequence 1
1. Sedoheptulose 7-phosphate <=> D-glycero-beta-D-manno-Heptose 7-phosphate (R05645, EC 5.3.1.28). Catalysed by D-sedoheptulose 7-phosphate isomerase: lpcA (JI723_04680).
2. D-glycero-beta-D-manno-Heptose 7-phosphate => D-glycero-beta-D-manno-Heptose 1,7-bisphosphate. ATP + D-glycero-beta-D-manno-Heptose 7-phosphate <=> ADP + D-glycero-beta-D-manno-Heptose 1,7-bisphosphate (R05646, EC 2.7.1.167). Catalysed by D-beta-D-heptose 7-phosphate kinase / D-beta-D-heptose 1-phosphate adenosyltransferase: hldE (JI723_16105).
3. D-glycero-beta-D-manno-Heptose 1,7-bisphosphate => D-glycero-beta-D-manno-Heptose 1-phosphate. D-glycero-beta-D-manno-Heptose 1,7-bisphosphate + H2O <=> D-glycero-beta-D-manno-Heptose 1-phosphate + Orthophosphate (R05647, EC 3.1.3.82). Catalysed by D-glycero-D-manno-heptose 1,7-bisphosphate phosphatase: gmhB (JI723_15585).
4. D-glycero-beta-D-manno-Heptose 1-phosphate => ADP-D-glycero-beta-D-manno-heptose. ATP + D-glycero-beta-D-manno-Heptose 1-phosphate <=> Diphosphate + ADP-D-glycero-beta-D-manno-heptose (R05644, EC 2.7.7.70). Catalysed by D-beta-D-heptose 7-phosphate kinase / D-beta-D-heptose 1-phosphate adenosyltransferase: hldE.
5. ADP-D-glycero-beta-D-manno-heptose <=> ADP-L-glycero-beta-D-manno-heptose (R05176, EC 5.1.3.20). Catalysed by ADP-L-glycero-D-manno-heptose 6-epimerase: rfaD (JI723_19505).

Reaction sequence 2
1. D-Ribulose 5-phosphate <=> D-Arabinose 5-phosphate. D-Arabinose 5-phosphate <=> D-Ribulose 5-phosphate (R01530, EC 5.3.1.13). Catalysed by arabinose-5-phosphate isomerase: kdsD (JI723_16535).
2. D-Arabinose 5-phosphate => 3-Deoxy-D-manno-octulosonate 8-phosphate. 3-Deoxy-D-manno-octulosonate 8-phosphate + Orthophosphate <=> Phosphoenolpyruvate + D-Arabinose 5-phosphate + H2O (R03254, EC 2.5.1.55). Catalysed by 2-dehydro-3-deoxyphosphooctonate aldolase (KDO 8-P synthase): kdsA (JI723_11165).
3. 3-Deoxy-D-manno-octulosonate 8-phosphate => 3-Deoxy-D-manno-octulosonate. 3-Deoxy-D-manno-octulosonate 8-phosphate + H2O <=> 3-Deoxy-D-manno-octulosonate + Orthophosphate (R03350, EC 3.1.3.45). Catalysed by 3-deoxy-D-manno-octulosonate 8-phosphate phosphatase (KDO 8-P phosphatase): kdsC (JI723_16540).
4. 3-Deoxy-D-manno-octulosonate => CMP-3-deoxy-D-manno-octulosonate. CTP + 3-Deoxy-D-manno-octulosonate <=> Diphosphate + CMP-3-deoxy-D-manno-octulosonate (R03351, EC 2.7.7.38). Catalysed by 3-deoxy-manno-octulosonate cytidylyltransferase (CMP-KDO synthetase): kdsB (JI723_13700).

Reaction sequence 3 (genes listed for only part of it)
1. UDP-glucose => UDP-glucuronate. Reaction R00286.
2. UDP-glucuronate => UDP-L-Ara4O. UDP-glucuronate + NAD+ <=> UDP-L-Ara4O + CO2 + NADH + H+ (R07658, EC 1.1.1.305). Catalysed by UDP-4-amino-4-deoxy-L-arabinose formyltransferase / UDP-glucuronic acid dehydrogenase (UDP-4-keto-hexauronic acid decarboxylating): arnA (JI723_11840).
3. UDP-L-Ara4O => UDP-L-Ara4N. UDP-L-Ara4O + L-Glutamate <=> UDP-L-Ara4N + 2-Oxoglutarate (R07659, EC 2.6.1.87). Catalysed by UDP-4-amino-4-deoxy-L-arabinose-oxoglutarate aminotransferase: arnB (JI723_11850).
4. UDP-L-Ara4N => UDP-L-Ara4FN. 10-Formyltetrahydrofolate + UDP-L-Ara4N <=> Tetrahydrofolate + UDP-L-Ara4FN (R07660, EC 2.1.2.13). Catalysed by UDP-4-amino-4-deoxy-L-arabinose formyltransferase / UDP-glucuronic acid dehydrogenase (UDP-4-keto-hexauronic acid decarboxylating): arnA.
5. UDP-L-Ara4FN => Undecaprenyl phosphate alpha-L-Ara4FN. UDP-L-Ara4FN + di-trans,poly-cis-Undecaprenyl phosphate <=> Undecaprenyl phosphate alpha-L-Ara4FN + UDP (R07661, EC 2.4.2.53). Catalysed by undecaprenyl-phosphate 4-deoxy-4-formamido-L-arabinose transferase: arnC (JI723_11845).
6. Undecaprenyl phosphate alpha-L-Ara4FN => Undecaprenyl phosphate alpha-L-Ara4N. Reaction R07662.

Reaction sequence 4
1. D-Glucose 1-phosphate => dTDP-glucose. dTTP + D-Glucose 1-phosphate <=> Diphosphate + dTDP-glucose (R02328, EC 2.7.7.24). Catalysed by glucose-1-phosphate thymidylyltransferase: rfbA (JI723_18705), rfbA (JI723_19385).
2. dTDP-glucose => dTDP-4-oxo-6-deoxy-D-glucose. dTDP-glucose <=> dTDP-4-oxo-6-deoxy-D-glucose + H2O (R06513, EC 4.2.1.46). Catalysed by dTDP-glucose 4,6-dehydratase: rffG (JI723_18710), rfbB (JI723_19375).
3. dTDP-4-oxo-6-deoxy-D-glucose <=> dTDP-4-dehydro-beta-L-rhamnose (R06514, EC 5.1.3.13). Catalysed by dTDP-4-dehydrorhamnose 3,5-epimerase: rfbC (JI723_19390).
4. dTDP-4-dehydro-beta-L-rhamnose => dTDP-L-rhamnose. dTDP-L-rhamnose + NADP+ <=> dTDP-4-dehydro-beta-L-rhamnose + NADPH + H+ (R02777, EC 1.1.1.133). Catalysed by dTDP-4-dehydrorhamnose reductase: rfbD (JI723_19380).

Reaction sequence 5
1. D-Glucose 1-phosphate => dTDP-glucose. Reaction R02328 (rfbA), as in step 1 of reaction sequence 4.
2. dTDP-glucose => dTDP-4-oxo-6-deoxy-D-glucose. Reaction R06513 (rffG, rfbB), as in step 2 of reaction sequence 4.
3. dTDP-4-oxo-6-deoxy-D-glucose => dTDP-4-amino-4,6-dideoxy-D-galactose. dTDP-4-amino-4,6-dideoxy-D-galactose + 2-Oxoglutarate <=> dTDP-4-oxo-6-deoxy-D-glucose + L-Glutamate (R04438, EC 2.6.1.59). Catalysed by dTDP-4-amino-4,6-dideoxygalactose transaminase: rffA (JI723_18695).
4. dTDP-4-amino-4,6-dideoxy-D-galactose => dTDP-4-acetamido-4,6-dideoxy-alpha-D-galactose. Acetyl-CoA + dTDP-4-amino-4,6-dideoxy-D-galactose <=> CoA + dTDP-4-acetamido-4,6-dideoxy-alpha-D-galactose (R10142, EC 2.3.1.210). Catalysed by dTDP-4-amino-4,6-dideoxy-D-galactose acyltransferase: rffC (JI723_18700).

Reaction sequence 6
1. UDP-N-acetyl-alpha-D-glucosamine <=> UDP-N-acetyl-D-mannosamine (R00420, EC 5.1.3.14). Catalysed by UDP-N-acetylglucosamine 2-epimerase (non-hydrolysing): wecB (JI723_18720).
2. UDP-N-acetyl-D-mannosamine => UDP-N-acetyl-D-mannosaminouronate. UDP-N-acetyl-D-mannosamine + 2 NAD+ + H2O <=> UDP-N-acetyl-D-mannosaminouronate + 2 NADH + 2 H+ (R03317, EC 1.1.1.336). Catalysed by UDP-N-acetyl-D-mannosaminuronic acid dehydrogenase: wecC (JI723_18715).

Reaction sequence 7 (genes listed for only part of it)
1. Sedoheptulose 7-phosphate <=> D-glycero-alpha-D-manno-Heptose 7-phosphate (R09769, EC 5.3.1.28). Catalysed by D-sedoheptulose 7-phosphate isomerase: lpcA.
2. D-glycero-alpha-D-manno-Heptose 7-phosphate => D-glycero-alpha-D-manno-Heptose 1,7-bisphosphate. Reaction R09770.
3. D-glycero-alpha-D-manno-Heptose 1,7-bisphosphate => D-glycero-alpha-D-manno-Heptose 1-phosphate. D-glycero-alpha-D-manno-Heptose 1,7-bisphosphate + H2O <=> D-glycero-alpha-D-manno-Heptose 1-phosphate + Orthophosphate (R09771, EC 3.1.3.83). Catalysed by D-glycero-D-manno-heptose 1,7-bisphosphate phosphatase: gmhB.
4. D-glycero-alpha-D-manno-Heptose 1-phosphate => GDP-D-glycero-alpha-D-manno-heptose. Reaction R09772.

Further reactions
  CDP-glucose => CDP-4-dehydro-6-deoxy-D-glucose. CDP-glucose <=> CDP-4-dehydro-6-deoxy-D-glucose + H2O (R02426, EC 4.2.1.45). Catalysed by CDP-glucose 4,6-dehydratase: rfbG (JI723_00090).
  D-Glucose 1-phosphate <=> UDP-glucose. UTP + D-Glucose 1-phosphate <=> Diphosphate + UDP-glucose (R00289, EC 2.7.7.9). Catalysed by UTP--glucose-1-phosphate uridylyltransferase: galU (JI723_04290), galU (JI723_09685).
  N-Acetyl-alpha-D-glucosamine 1-phosphate => UDP-N-acetyl-alpha-D-glucosamine. UTP + N-Acetyl-alpha-D-glucosamine 1-phosphate <=> Diphosphate + UDP-N-acetyl-alpha-D-glucosamine (R00416, EC 2.7.7.23). Catalysed by bifunctional UDP-N-acetylglucosamine pyrophosphorylase / glucosamine-1-phosphate N-acetyltransferase: glmU (JI723_00175).

Name of this pathway: O-Antigen nucleotide sugar biosynthesis - Providencia manganoxydans
KEGG pathway pmag00541
Class: Metabolism > Glycan biosynthesis and metabolism

Modules complete in this genome
  CMP-KDO biosynthesis, ribulose-5P => CMP-KDO (M00063)
  ADP-LDmanHep biosynthesis, sedoheptulose-7P => ADP-LDmanHep (M00064)
  Und-P-alpha-L-Ara4N biosynthesis, UDP-Glc => UDP-L-Ara4FN => Und-P-alpha-L-Ara4N (M00761)
  dTDP-L-Rha biosynthesis, Glc-1P => dTDP-L-Rha (M00793)
  UDP-ManNAcA biosynthesis, UDP-GlcNAc => UDP-ManNAcA (M01014)
  dTDP-D-Fuc4NAc biosynthesis, Glc-1P => dTDP-D-Fuc4NAc (M01025)
